Pathway: Cobalamin transport and metabolism - Sinorhizobium fredii HH103
KEGG pathway sfh04980
Organism: Sinorhizobium fredii HH103 (Prokaryotes > Bacteria > Alphaproteobacteria > Sinorhizobium)
Genes are placed on KEGG's reference pathway by orthology. The organism may not use every step.
Class: Organismal Systems > Digestive system

Interactions and regulation (reference wiring, genes placed by orthology)
SFHH103_02612 [MMAB] activates Cob(II)alamin by binding.
Cobamide coenzyme activates bhbA.

Genes
SFHH103_02612: conserved hypothetical protein [K00798; EC 2.5.1.17]
bhbA (SFHH103_05137): methylmalonyl-CoA mutase [K01847; EC 5.4.99.2]
SFHH103_01761: methionine synthase I [K00548; EC 2.1.1.13]
SFHH103_01774: hypothetical protein [K00548; EC 2.1.1.13]
metH (SFHH103_03080): 5-methyltetrahydrofolate-homocysteinemethyltransferase [K00548; EC 2.1.1.13]
